TCA cycle II (plants and fungi)

Organism: Amaranthus hypochondriacus
Source: AhypochondriacusCyc enzyme list, placed on PMN pathways by enzyme name (computationally predicted pathway/genome database)

Steps:
1. fumarate + H2O <=> (S)-malate (EC 4.2.1.2; FUMHYDR-RXN)
   enzyme: fumarase C, encoded by AH012984
   follows step 9
2. (S)-malate + NAD+ <=> oxaloacetate + NADH + H+ (EC 1.1.1.37; MALATE-DEH-RXN)
   enzyme: malate dehydrogenase, encoded by AH002162, AH019333, AH014728, AH022525, AH020914, AH014483, AH016160, AH005578, AH010128, AH011366, AH009069, AH008019, AH007204, AH004005, AH002831
3. acetyl-CoA + H2O + oxaloacetate => citrate + coenzyme A + H+ (EC 2.3.3.3, 2.3.3.16, 2.3.3.1; CITSYN-RXN)
   enzyme: citrate synthase, encoded by AH001800, AH000399
4. citrate <=> cis-aconitate + H2O (EC 4.2.1.3; ACONITATEDEHYDR-RXN)
   enzyme: aconitase, encoded by AH010173, AH008205
5. cis-aconitate + H2O <=> D-threo-isocitrate (EC 4.2.1.3; ACONITATEHYDR-RXN)
   enzyme: aconitase, encoded by AH010173, AH008205
6. NAD+ + D-threo-isocitrate => 2-oxoglutarate + NADH + CO2 (EC 1.1.1.286, 1.1.1.41; ISOCITRATE-DEHYDROGENASE-NAD+-RXN)
   enzyme: isocitrate dehydrogenase, encoded by AH000739, AH015883, AH004941, AH009382, AH008413, AH019418, AH004288
7. 2-oxoglutarate + coenzyme A + NAD+ => succinyl-CoA + CO2 + NADH (EC 1.2.1.105; 2OXOGLUTARATEDEH-RXN)
   no enzyme is linked to this step in the database
8. succinyl-CoA + ADP + phosphate <=> succinate + coenzyme A + ATP (EC 6.2.1.5; SUCCCOASYN-RXN)
   enzyme: succinyl-CoA synthetase, encoded by AH000007, AH006315
9. an electron-transfer quinone + succinate [in] <=> an electron-transfer quinol + fumarate [in] (EC 1.3.5.1; RXN-14971; location: inner membrane (sensu Gram-negative Bacteria))
   enzyme: succinate dehydrogenase, encoded by AH000079, AH001105, AH000223, AH001792, AH001331, AH000318, AH012641, AH005994, AH005739, AH017315, AH003842

Genes (40): AH012984, AH002162, AH019333, AH014728, AH022525, AH020914, AH014483, AH016160, AH005578, AH010128, AH011366, AH009069, AH008019, AH007204, AH004005, AH002831, AH001800, AH000399, AH010173, AH008205, AH000739, AH015883, AH004941, AH009382, AH008413, AH019418, AH004288, AH000007, AH006315, AH000079, AH001105, AH000223, AH001792, AH001331, AH000318, AH012641, AH005994, AH005739, AH017315, AH003842

Identifier: PWY-5690
Synonyms: TCA cycle -- aerobic respiration; tricarboxylic acid cycle; citric acid cycle; Szent-Gyorgyi-Krebs cycle; Krebs cycle
Pathway class: TCA cycle
Part of: superpathway of cytosolic glycolysis (plants), pyruvate dehydrogenase and TCA cycle
Evidence in the reference record: computational

Summary (from the reference record of this pathway):
One of the main differences between the eukaryotic TCA cycle (described in this pathway) and the prokaryotic TCA cycle I (prokaryotic) is that the later contains an alternative route between (S)-malate and oxaloacetate, catalyzed by the enzyme malate:quinone oxidoreductase (EC 1.1.99.16). That enzyme is found in some bacteria, but is absence from most eukaryotes, in which the reaction is catalyzed only by the mitochondrial malate dehydrogenase (EC 1.1.1.37). Another difference concerns the enzyme isocitrate dehydrogenase. Prokaryotes possess only an isocitrate dehydrogenase (NADP-dependent) form, which supports both respiration via the TCA cycle and glutamate biosynthesis for anabolic reactions. Eukaryotes, on the other hand, have two types of the enzyme - NADP-dependent forms (EC 1.1.1.42) and NAD-dependent forms (EC 1.1.1.41). It has been shown that the NADP-dependent enzymes are involved primarily in glutamate biosynthesis, while the NAD-dependent enzymes are involved in respiration [PMID 2198251].
